CRISPR-Cas system in Actinomadura graeca 32-07

Genome GCF_019175365.1 (Actinomycetota); 9 of 46 orthologous groups present.

- Cas3, CRISPR-Cas type I system-associated endonuclease/helicase Cas3 (COG1203): AGRA3207_RS12235 (WP_231334725.1, 729 aa), AGRA3207_RS36590 (WP_231331901.1, 949 aa)
- Cas1, CRISPR-Cas system-associated integrase Cas1 (COG1518): AGRA3207_RS27690 (WP_231329933.1, 317 aa), AGRA3207_RS36620 (WP_231331911.1, 324 aa)
- Cas5, CRISPR/Cas system-associated protein Cas5, RAMP superfamily (COG1688): AGRA3207_RS12230 (WP_231334724.1, 227 aa), AGRA3207_RS27700 (WP_231329935.1, 235 aa), AGRA3207_RS36610 (WP_231331908.1, 275 aa)
- Csa3, CRISPR-associated protein Csa3, CARF domain (COG3415): AGRA3207_RS36525 (WP_231331893.1, 322 aa)
- Cas7, CRISPR-Cas system type I effector complex subunit Cas7,  RAMP superfamily (COG3649): AGRA3207_RS12220 (WP_231334722.1, 291 aa)
- Cas6e, CRISPR-Cas system endoribonuclease Cas6e, RAMP superfamily (COG5934): AGRA3207_RS27705 (WP_231329936.1, 401 aa), AGRA3207_RS36605 (WP_231331906.1, 402 aa)
- Cas8c, CRISPR-Cas system type I-C effector complex large subunit Cas8c (COG5941): AGRA3207_RS12225 (WP_231334723.1, 592 aa)
- Cas8e, CRISPR-Cas system type I-E effector complex large subunit Cas8e (COG5942): AGRA3207_RS27715 (WP_231336408.1, 557 aa), AGRA3207_RS36595 (WP_231331903.1, 513 aa)
- Cse2gr11, CRISPR-Cas system type I-E effector complex small subunit Cse2 (COG5949): AGRA3207_RS27710 (WP_231329937.1, 209 aa), AGRA3207_RS36600 (WP_273699970.1, 226 aa)
Not found in this genome: Csm5 (COG1332), Cmr4 (COG1336), Csm3 (COG1337), Cas2 (COG1343), Cas10 (COG1353), Cmr1 (COG1367), Csm2 (COG1421), Cas4 (COG1468), Csx1 (COG1517), Csm4 (COG1567), Cas6 (COG1583), Cmr6 (COG1604), Cmr3 (COG1769), Cas7 (COG1857), Cas3 (COG2254), Cmr5 (COG3337), Cas9 (COG3513), Csm6 (COG4006), Cas4 (COG4343), Cas6a (COG5551), Cas10d (COG5930), Cas12a (COG5931), Cas3f (COG5932), Cas5f (COG5933), Cas6f (COG5935), Cas7f (COG5936), Cas8a4 (COG5937), Cas8b1 (COG5938), Cas8b2 (COG5939), Cas8b3 (COG5940), Cas8f (COG5943), Cas8g1 (COG5944), Csb1gr7 (COG5945), Csb5gr5 (COG5946), Csc1gr5 (COG5947), Csc2gr7 (COG5948), Csx10gr5 (COG5950)
